A KEGG organism pathway
Organism: Desulfuromonas versatilis (Prokaryotes > Bacteria > Thermodesulfobacteriota > Desulfuromonas)
The steps and any description are KEGG's general ones. This genome's genes are matched to them by orthology.

Interactions and regulation (reference wiring, genes placed by orthology):
  Key: -> activation, -| inhibition, => induced expression, =| repressed expression, --- binding, -+- dissociation, ..> indirect effect, -/- lost interaction, ... state change.
  DESUT3_13840 [cpxA] -> DESUT3_13850 [cpxR]
  DESUT3_13850 [cpxR] => DESUT3_18780 [amiABC]/DESUT3_26550 [amiABC]; degP; ppiA
  acrA group (acrA, DESUT3_38280 [acrA], DESUT3_09880 [acrA], DESUT3_13230 [acrA], DESUT3_17790 [acrA]) --- DESUT3_38290 [acrB]/DESUT3_17800 [acrB]/DESUT3_33520 [acrB]
  the complex of acrA group + DESUT3_38290 [acrB]/DESUT3_17800 [acrB]/DESUT3_33520 [acrB] --- DESUT3_13240 [tolC] group (DESUT3_13240 [tolC], DESUT3_13750 [tolC], DESUT3_15490 [tolC], DESUT3_17610 [tolC], DESUT3_33750 [tolC])
  lpxA-2/lpxA-1 -> KDO2-lipid A

Genes:
  DESUT3_13840: two-component sensor histidine kinase [K07640; EC 2.7.13.3]
  DESUT3_13850: DNA-binding response regulator [K07662]
  DESUT3_18780: hypothetical protein [K01448; EC 3.5.1.28]
  DESUT3_26550: hypothetical protein [K01448; EC 3.5.1.28]
  degP (DESUT3_05860): peptidase [K04771; EC 3.4.21.107]
  ppiA (DESUT3_00020): peptidyl-prolyl cis-trans isomerase A [K03767; EC 5.2.1.8]
  DESUT3_38280: MexH family multidrug efflux RND transporter periplasmic adaptor subunit [K03585]
  DESUT3_09880: MexH family multidrug efflux RND transporter periplasmic adaptor subunit [K03585]
  DESUT3_13230: hypothetical protein [K03585]
  DESUT3_17790: MexH family multidrug efflux RND transporter periplasmic adaptor subunit [K03585]
  acrA (DESUT3_33510): MexE family multidrug efflux RND transporter periplasmic adaptor subunit [K03585]
  DESUT3_38290: acriflavin resistance protein [K18138]
  DESUT3_17800: acriflavine resistance protein B [K18138]
  DESUT3_33520: multidrug efflux RND transporter permease subunit [K18138]
  DESUT3_13240: RND transporter [K12340]
  DESUT3_13750: protein CyaE [K12340]
  DESUT3_15490: hypothetical protein [K12340]
  DESUT3_17610: hypothetical protein [K12340]
  DESUT3_33750: transporter [K12340]
  lpxA-2 (DESUT3_18620): acyl-[acyl-carrier-protein]--UDP-N-acetylglucosamine O-acyltransferase [K00677; EC 2.3.1.129]
  lpxA-1 (DESUT3_22760): acyl-[acyl-carrier-protein]--UDP-N-acetylglucosamine O-acyltransferase [K00677; EC 2.3.1.129]

The pathway described above: Cationic antimicrobial peptide (CAMP) resistance - Desulfuromonas versatilis
KEGG pathway dve01503
Class: Human Diseases > Drug resistance: antimicrobial
